MapMan bin: RNA processing > organelle machinery > RNA modification > C-to-U RNA editing > PPR-type RNA editing factor activities > RNA editing factor (CREF3)
Species: Tripterygium wilfordii
Database: MapMan bin assignment (PLAZA 5.0)
Identifier: 16.11.3.3.4.33
Parent bin: RNA processing > organelle machinery > RNA modification > C-to-U RNA editing > PPR-type RNA editing factor activities

Genes assigned to this bin (1):
- TWI36G0656
